Organism: Moraxella caprae. Proteins placed by automatic annotation (unreviewed entries).

Member: glycine hydroxymethyltransferase (EC 2.1.2.1). Genes: glyA2 (NCTC12877_02117, A0A378R270)
  (6R)-5,10-methylene-5,6,7,8-tetrahydrofolate + glycine + H2O = (6S)-5,6,7,8-tetrahydrofolate + L-serine [RHEA:15481]
Member: formate--tetrahydrofolate ligase (EC 6.3.4.3). Genes: fhs (NCTC12877_02249, A0A378R1N7)
  (6S)-5,6,7,8-tetrahydrofolate + formate + ATP = (6R)-10-formyltetrahydrofolate + ADP + phosphate [RHEA:20221]
Member: methenyltetrahydrofolate cyclohydrolase (EC 3.5.4.9); methylenetetrahydrofolate dehydrogenase (NADP(+)) (EC 1.5.1.5). Genes: folD (NCTC12877_01774, A0A378R170)
  (6R)-5,10-methenyltetrahydrofolate + H2O = (6R)-10-formyltetrahydrofolate + H(+) [RHEA:23700]
  (6R)-5,10-methylene-5,6,7,8-tetrahydrofolate + NADP(+) = (6R)-5,10-methenyltetrahydrofolate + NADPH [RHEA:22812]

Pathway: tetrahydrofolate interconversion (one-carbon metabolism) in Moraxella caprae.
